Organism: Candidatus Nitrososphaera gargensis Ga9.2, genome GCF_000303155.1 (Nitrososphaerota); 21 of 26 orthologous groups of one pathway present.

- AlaS, Alanyl-tRNA synthetase (COG0013; EC 6.1.1.7): NGAR_RS01270 (WP_015017796.1, 311 aa), NGAR_RS11435 (WP_015019900.1, 907 aa)
  tRNA(Ala) + L-alanine + ATP = L-alanyl-tRNA(Ala) + AMP + diphosphate
- AsnS, Aspartyl/asparaginyl-tRNA synthetase (COG0017; EC 6.1.1.22): NGAR_RS01260 (WP_015017794.1, 443 aa), NGAR_RS02235 (WP_015017980.1, 435 aa), NGAR_RS08835 (WP_015019357.1, 429 aa)
  tRNA(Asn) + L-asparagine + ATP = L-asparaginyl-tRNA(Asn) + AMP + diphosphate + H(+)
- ArgS, Arginyl-tRNA synthetase (COG0018; EC 6.1.1.19): NGAR_RS02565 (WP_015018045.1, 634 aa)
  tRNA(Arg) + L-arginine + ATP = L-arginyl-tRNA(Arg) + AMP + diphosphate
- CysS, Cysteinyl-tRNA synthetase (COG0215; EC 6.1.1.16): NGAR_RS08915 (WP_148681220.1, 389 aa), NGAR_RS15150 (WP_148681581.1, 467 aa)
  tRNA(Cys) + L-cysteine + ATP = L-cysteinyl-tRNA(Cys) + AMP + diphosphate
- GatA, Asp-tRNAAsn/Glu-tRNAGln amidotransferase A subunit or related amidase (COG0154; EC 6.3.5.7): NGAR_RS01250 (WP_015017792.1, 482 aa)
  L-glutamyl-tRNA(Gln) + L-glutamine + ATP + H2O = L-glutaminyl-tRNA(Gln) + L-glutamate + ADP + phosphate + H(+)
- GatB, Asp-tRNAAsn/Glu-tRNAGln amidotransferase B subunit (COG0064): NGAR_RS01245 (WP_015017791.1, 481 aa)
- GatC, Asp-tRNAAsn/Glu-tRNAGln amidotransferase C subunit (COG0721): NGAR_RS01255 (WP_015017793.1, 89 aa)
- GRS1, Glycyl-tRNA synthetase (COG0423; EC 6.1.1.14): NGAR_RS11970 (WP_148681395.1, 494 aa)
  tRNA(Gly) + glycine + ATP = glycyl-tRNA(Gly) + AMP + diphosphate
- HisS, Histidyl-tRNA synthetase (COG0124; EC 6.1.1.21): NGAR_RS09820 (WP_228369147.1, 430 aa)
  tRNA(His) + L-histidine + ATP = L-histidyl-tRNA(His) + AMP + diphosphate + H(+)
- IleS, Isoleucyl-tRNA synthetase (COG0060; EC 6.1.1.5): NGAR_RS02660 (WP_015018065.1, 1071 aa)
  tRNA(Ile) + L-isoleucine + ATP = L-isoleucyl-tRNA(Ile) + AMP + diphosphate
- LeuS, Leucyl-tRNA synthetase (COG0495; EC 6.1.1.4): NGAR_RS11430 (WP_015019899.1, 971 aa)
  tRNA(Leu) + L-leucine + ATP = L-leucyl-tRNA(Leu) + AMP + diphosphate
- LysS, Lysyl-tRNA synthetase (class I) (COG1384; EC 6.1.1.6): NGAR_RS01730 (WP_015017870.1, 538 aa)
  tRNA(Lys) + L-lysine + ATP = L-lysyl-tRNA(Lys) + AMP + diphosphate
- MetG, Methionyl-tRNA synthetase (COG0143; EC 6.1.1.10): NGAR_RS15175 (WP_015020678.1, 551 aa)
  tRNA(Met) + L-methionine + ATP = L-methionyl-tRNA(Met) + AMP + diphosphate
- PheS, Phenylalanyl-tRNA synthetase alpha subunit (COG0016; EC 6.1.1.20): NGAR_RS11030 (WP_015019815.1, 494 aa)
  tRNA(Phe) + L-phenylalanine + ATP = L-phenylalanyl-tRNA(Phe) + AMP + diphosphate + H(+)
- PheT, Phenylalanyl-tRNA synthetase beta subunit (COG0072; EC 6.1.1.20): NGAR_RS11025 (WP_187147474.1, 550 aa)
  tRNA(Phe) + L-phenylalanine + ATP = L-phenylalanyl-tRNA(Phe) + AMP + diphosphate + H(+)
- ProS, Prolyl-tRNA synthetase (COG0442; EC 6.1.1.15): NGAR_RS08995 (WP_228369136.1, 485 aa)
  tRNA(Pro) + L-proline + ATP = L-prolyl-tRNA(Pro) + AMP + diphosphate
- SerS, Seryl-tRNA synthetase (COG0172; EC 6.1.1.11): NGAR_RS08305 (WP_015019248.1, 426 aa)
  (1) tRNA(Ser) + L-serine + ATP = L-seryl-tRNA(Ser) + AMP + diphosphate + H(+). (2) tRNA(Sec) + L-serine + ATP = L-seryl-tRNA(Sec) + AMP + diphosphate + H(+)
- TrpS, Tryptophanyl-tRNA synthetase (COG0180; EC 6.1.1.2): NGAR_RS11035 (WP_148681340.1, 386 aa)
  tRNA(Trp) + L-tryptophan + ATP = L-tryptophyl-tRNA(Trp) + AMP + diphosphate + H(+)
- TyrS, Tyrosyl-tRNA synthetase (COG0162; EC 6.1.1.1): NGAR_RS14020 (WP_015020440.1, 349 aa)
  tRNA(Tyr) + L-tyrosine + ATP = L-tyrosyl-tRNA(Tyr) + AMP + diphosphate + H(+)
- ThrS, Threonyl-tRNA synthetase (COG0441; EC 6.1.1.3): NGAR_RS16035 (WP_015020870.1, 629 aa)
  tRNA(Thr) + L-threonine + ATP = L-threonyl-tRNA(Thr) + AMP + diphosphate + H(+)
- ValS, Valyl-tRNA synthetase (COG0525; EC 6.1.1.9): NGAR_RS14630 (WP_015020565.1, 783 aa)
  tRNA(Val) + L-valine + ATP = L-valyl-tRNA(Val) + AMP + diphosphate
Not found in this genome: AspS (COG0173), GlyS (COG0751), GlyQ (COG0752), LysU (COG1190), SepRS (COG2024)

Pathway or system: Aminoacyl-tRNA synthetases.
